Protein biosynthesis > organelle machinery > mitochondrial ribosome > mitochondrial ribosome-associated proteins > ribosome biogenesis GTPase (SIN2)
Aegilops tauschii, MapMan bin assignment (PLAZA 5.0)

Identifier: 17.7.1.3.3
Parent bin: Protein biosynthesis > organelle machinery > mitochondrial ribosome > mitochondrial ribosome-associated proteins

Genes assigned to this bin (2):
- AET5Gv20042600
- AET2Gv20726900
